Iron-sulfur cluster biosynthesis in Mucor saturninus

Class: Cofactor biosynthesis. Proteins placed by automatic annotation (unreviewed entries).

Other members. Genes: INT47_011331 (A0A8H7RLD1)
